A KEGG organism pathway
Organism: Microbacterium aurugineum (Prokaryotes > Bacteria > Actinomycetota > Microbacterium)
The steps and any description are KEGG's general ones. This genome's genes are matched to them by orthology.

Genes:
* KV397_11045: 3'-5' exonuclease [K02342; EC 2.7.7.7]
* dnaE (KV397_06320): (GenBank) DNA polymerase III subunit alpha [K02337; EC 2.7.7.7]
* KV397_04105: DNA polymerase III subunit gamma and tau [K02343; EC 2.7.7.7]
* KV397_04230: DNA polymerase III subunit delta' [K02341; EC 2.7.7.7]
* KV397_06920: DNA polymerase III subunit delta [K02340; EC 2.7.7.7]
* dnaN (KV397_16725): (GenBank) DNA polymerase III subunit beta [K02338; EC 2.7.7.7]
* dnaB (KV397_17315): (GenBank) replicative DNA helicase [K02314; EC 5.6.2.3]
* dnaG (KV397_07100): (GenBank) DNA primase [K02316; EC 2.7.7.101]
* KV397_08515: single-stranded DNA-binding protein [K03111]
* KV397_17095: single-stranded DNA-binding protein [K03111]
* KV397_15460: ribonuclease HI [K03469; EC 3.1.26.4]
* KV397_08735: ribonuclease HII [K03470; EC 3.1.26.4]
* polA (KV397_08125): (GenBank) DNA polymerase I [K02335; EC 2.7.7.7]
* ligA (KV397_08615): (GenBank) NAD-dependent DNA ligase LigA [K01972; EC 6.5.1.2]

The pathway described above: DNA replication - Microbacterium aurugineum
KEGG pathway maug03030
Class: Genetic Information Processing > Replication and repair
